Prephenate biosynthesis in Ralstonia insidiosa

Class: Metabolic intermediate biosynthesis. Proteins placed by automatic annotation (unreviewed entries).

Sub-pathway: prephenate from chorismate
Step 1 of 1: chorismate mutase (EC 5.4.99.5). Genes: A9Y76_24355 (A0A192A5K3)
  chorismate = prephenate [RHEA:13897]
Step 1 of 1: chorismate mutase (EC 5.4.99.5); prephenate dehydratase (EC 4.2.1.51). Genes: A9Y76_12225 (A0A191ZYE3)
  chorismate = prephenate [RHEA:13897]
  prephenate + H(+) = 3-phenylpyruvate + CO2 + H2O [RHEA:21648]
